# Biosynthesis of unsaturated fatty acids - Hymenobacter yonginensis
KEGG pathway hyk01040
Organism: Hymenobacter yonginensis (Prokaryotes > Bacteria > Bacteroidota > Hymenobacter)
Projected from a reference pathway through KEGG orthologs, so not all of it need apply to this organism.
Class: Metabolism > Lipid metabolism

[Reactions]
- Palmitoyl-CoA => Hexadecanoic acid. Palmitoyl-CoA + H2O <=> CoA + Hexadecanoic acid (R01274, EC 3.1.2.2, 3.1.2.-). Catalysed by acyl-CoA thioesterase I: O9Z63_17170.
- Octadecanoyl-[acyl-carrier protein] => Oleoyl-[acyl-carrier protein]. Octadecanoyl-[acyl-carrier protein] + 2 Reduced ferredoxin + Oxygen + 2 H+ <=> Oleoyl-[acyl-carrier protein] + 2 Oxidized ferredoxin + 2 H2O (R03370, EC 1.14.19.2). Catalysed by acyl-[acyl-carrier protein] desaturase: O9Z63_05985.
- Stearoyl-CoA => Oleoyl-CoA. Stearoyl-CoA + 2 Ferrocytochrome b5 + Oxygen + 2 H+ <=> Oleoyl-CoA + 2 Ferricytochrome b5 + 2 H2O (R02222, EC 1.14.19.1). Catalysed by stearoyl-CoA desaturase (Delta-9 desaturase): O9Z63_12600.
- Palmitoyl-CoA => Palmitoleoyl-CoA. Palmitoyl-CoA + 2 Ferrocytochrome b5 + Oxygen + 2 H+ <=> Palmitoleoyl-CoA + 2 Ferricytochrome b5 + 2 H2O (R12173, EC 1.14.19.1). Catalysed by stearoyl-CoA desaturase (Delta-9 desaturase): O9Z63_12600.
